Organism: Trochodendron aralioides
Source: MapMan bin assignment (PLAZA 5.0)

HD1 deacetylase family (29):
TAR374G0280, TAR636G1346, TAR371G0714, TAR376G0229, TAR381G1133, TAR623G0033, TAR622G0805, TAR381G1410, TAR081G0003, TAR625G1461, TAR622G0385, TAR375G0932, TAR376G0230, TAR629G1864, TAR629G3345, TAR629G1686, TAR633G1985, TAR374G0190, TAR374G0729, TAR369G0111, TAR381G1718, TAR628G1701, TAR381G0382, TAR629G1683, TAR629G1175,
TAR628G1683, TAR625G0170, TAR371G0555, TAR622G0353

HD2 deacetylase (4):
TAR636G1096, TAR369G0885, TAR636G3115, TAR633G0649

SIRTUIN deacetylase (2):
TAR629G0286 TAR625G0433

MapMan bin: Chromatin organisation > post-translational histone modification > histone deacetylation
Identifier: 12.3.2
Parent bin: Chromatin organisation > post-translational histone modification
Child terms with annotated genes: Chromatin organisation > post-translational histone modification > histone deacetylation > HD1 histone deacetylase family (29); Chromatin organisation > post-translational histone modification > histone deacetylation > HD2 histone deacetylase (4); Chromatin organisation > post-translational histone modification > histone deacetylation > SIRTUIN histone deacetylase (2)
